Organism: Rhodobacter sphaeroides 2.4.1
Source: GCF_000012905Cyc 28.1 (computationally predicted pathway/genome database)

Reactions in order:
1. a β-D-glucuronide + H2O => D-glucopyranuronate + an alcohol (EC 3.2.1.31)
   no enzyme is linked to this step in the database
2. D-glucopyranuronate <=> aldehydo-D-glucuronate (spontaneous)
3. aldehydo-D-glucuronate => D-fructuronate (EC 5.3.1.12)
   enzyme: uronate isomerase, encoded by uxaC (RSP_0488)
4. D-fructuronate + NADH + H+ => D-mannonate + NAD+ (EC 1.1.1.57)
   enzyme: D-mannonate oxidoreductase, encoded by uxuB (RSP_0480)
5. D-mannonate => H2O + 2-dehydro-3-deoxy-D-gluconate (EC 4.2.1.8)
   enzyme: D-mannonate dehydratase, encoded by RSP_0773
6. 2-dehydro-3-deoxy-D-gluconate + ATP => H+ + 2-dehydro-3-deoxy-D-gluconate 6-phosphate + ADP (EC 2.7.1.178, 2.7.1.45)
   no enzyme is linked to this step in the database
7. 2-dehydro-3-deoxy-D-gluconate 6-phosphate => D-glyceraldehyde 3-phosphate + pyruvate (EC 4.1.2.55, 4.1.2.14)
   enzyme: 2-keto-3-deoxy-phosphogluconate aldolase, encoded by eda (RSP_2645)

Genes (4): uxaC, uxuB, RSP_0773, eda

The pathway described above is: superpathway of β-D-glucuronosides degradation

Identifier: GLUCUROCAT-PWY
Synonyms: D-glucuronate catabolism; D-glucuronate degradation; glucuronic acid degradation; glucuronate degradation; β-D-glucuronide degradation
Pathway class: D-Glucuronate Degradation
Sub-pathways: β-D-glucuronide and D-glucuronate degradation; D-fructuronate degradation
Linked pathways: pyruvate -> pyruvate decarboxylation to acetyl CoA
Evidence: computational
